Folate metabolism in Geobacillus vulcani PSS1
Subsystem of AGORA2 Geobacillus vulcani PSS1, a genome-scale metabolic model of Geobacillus vulcani PSS1, version 2.01. It holds 24 reactions and 20 genes.
Reactions are grouped by the subsystem they have in other AGORA2 strains.

reaction | equation | compartment | EC | gene rule | PMID
ADCS: 4-amino-4-deoxychorismate synthase | chorismate + L-glutamine -> 4-amino-4-deoxychorismate + L-glutamate | cytoplasm | 2.6.1.85 | g.241237.CDS.1532 or g.241237.CDS.1532 or g.241237.CDS.976 | -
ADCL: 4-aminobenzoate synthase | 4-amino-4-deoxychorismate -> 4-Aminobenzoate + H+ + Pyruvate | cytoplasm | 4.1.3.38 | g.241237.CDS.1290 | -
DHPS: dihydropteroate synthase | 2-Amino-4-hydroxy-6-hydroxymethyl-7,8-dihydropteridine + 4-Aminobenzoate -> Dihydropteroate + H2O | cytoplasm | 2.5.1.15 | g.241237.CDS.1375 | -
DHFS: dihydrofolate synthase | ATP + Dihydropteroate + L-glutamate -> ADP + 7,8-Dihydrofolate + H+ + phosphate | cytoplasm | 6.3.2.12 | g.241237.CDS.2479 and g.241237.CDS.2479 | -
DHFOR2: dihydrofolate reductase | 7,8-Dihydrofolate + NADP+ <-> Folate + NADPH | cytoplasm | 1.5.1.3 | g.241237.CDS.2502 | -
DHFR: Dihydrofolate Reductase | 7,8-Dihydrofolate + H+ + NADPH <-> NADP+ + 5,6,7,8-Tetrahydrofolate | cytoplasm | 1.5.1.3 | g.241237.CDS.2502 | -
FPGS_tm: TetrahydrofolateL-glutamate gamma-ligase (ADP-forming) | ATP + L-glutamate + 5,6,7,8-Tetrahydrofolate -> ADP + H+ + phosphate + Tetrahydrofolyl-[Glu](2) | cytoplasm | 6.3.2.17 | g.241237.CDS.2479 and g.241237.CDS.2479 | -
GLUFORT: Glutamate formiminotransferase (EC 2.1.2.5) @ Glutamate formyltransferase | 5-Formiminotetrahydrofolate + L-glutamate <-> N-Formimidoyl-L-glutamate + H+ + 5,6,7,8-Tetrahydrofolate | cytoplasm | 2.1.2.5 | g.241237.CDS.1177 or g.241237.CDS.3090 | -
GLYCL: Glycine Cleavage System | Glycine + NAD+ + 5,6,7,8-Tetrahydrofolate -> CO2 + 5,10-Methylenetetrahydrofolate + NADH + Ammonium | cytoplasm | 2.1.2.10 | g.241237.CDS.653 | -
METFR: methylenetetrahydrofolate reductase NADPH2 | 5-Methyltetrahydrofolate + NADP+ <-> 2 H+ + 5,10-Methylenetetrahydrofolate + NADPH | cytoplasm | 1.5.1.20 | g.241237.CDS.196 | -
MTHFD: Methylenetetrahydrofolate Dehydrogenase (NADP) | 5,10-Methylenetetrahydrofolate + NADP+ <-> 5,10-Methenyltetrahydrofolate + NADPH | cytoplasm | 1.5.1.5 | g.241237.CDS.2418 and g.241237.CDS.2418 | -
FOMETR: aminomethyltransferase | 5-formyltetrahydrofolate(2-) + H+ <-> H2O + 5,10-Methenyltetrahydrofolate | cytoplasm | - | g.241237.CDS.653 | -
MTHFC: Methenyltetrahydrofolate Cyclohydrolase | H2O + 5,10-Methenyltetrahydrofolate <-> 10-Formyltetrahydrofolate + H+ | cytoplasm | 3.5.4.9 | g.241237.CDS.2418 and g.241237.CDS.2418 | -
FPGS7: Folylpolyglutamate Synthetase (10Fthf) | 10-Formyltetrahydrofolate + ATP + 4 L-glutamate -> 10-formyltetrahydrofolate-[Glu](5) + ADP + 3 H2O + H+ + phosphate | cytoplasm | 6.3.2.17 | g.241237.CDS.2479 and g.241237.CDS.2479 | -
FTHFD: formyltetrahydrofolate deformylase | 10-Formyltetrahydrofolate + H2O -> Formate + H+ + 5,6,7,8-Tetrahydrofolate | cytoplasm | 3.5.1.10 | g.241237.CDS.2860 | -
FOLD3: dihydropteroate synthase | 2-Amino-4-hydroxy-6-hydroxymethyl-7,8-dihydropteridine diphosphate + 4-Aminobenzoate -> Dihydropteroate + Diphosphate | cytoplasm | 2.5.1.15 | g.241237.CDS.1375 | -
AKP1: alkaline phosphatase (Dihydroneopterin) | 7,8-dihydroneopterin 3-triphosphate(4-) + 3 H2O -> Dihydroneopterin + 2 H+ + 3 phosphate | cytoplasm | 3.1.3.1 | g.241237.CDS.514 or g.241237.CDS.1024 | -
DHNPA: dihydroneopterin aldolase | Dihydroneopterin -> 2-Amino-4-hydroxy-6-hydroxymethyl-7,8-dihydropteridine + glycolaldehyde | cytoplasm | 4.1.2.25 | g.241237.CDS.1040 | -
HPPK: 2-amino-4-hydroxy-6-hydroxymethyldihydropteridine diphosphokinase | 2-Amino-4-hydroxy-6-hydroxymethyl-7,8-dihydropteridine + ATP -> 2-Amino-4-hydroxy-6-hydroxymethyl-7,8-dihydropteridine diphosphate + AMP + H+ | cytoplasm | 2.7.6.3 | g.241237.CDS.1223 | -
FTHFCL: 5-Formethyltetrahydrofolate Cyclo-Ligase | 5-formyltetrahydrofolate(2-) + ATP -> ADP + 5,10-Methenyltetrahydrofolate + phosphate | cytoplasm | 6.3.3.2 | g.241237.CDS.2201 | -
r0120: GTP 7, 8-8, 9-Dihydrolase | GTP + H2O -> Formamidopyrimidine nucleoside triphosphate | cytoplasm | 3.5.4.16 | g.241237.CDS.2118 or g.241237.CDS.153 or g.241237.CDS.1972 | -
r0775: Formamidopyrimidine Nucleoside Triphosphate 7, 8-8, 9-Dihydrolase | Formamidopyrimidine nucleoside triphosphate + H2O -> 2,5-Diaminopyrimidine nucleoside triphosphate + Formate + H+ | cytoplasm | 3.5.4.16 | g.241237.CDS.2118 or g.241237.CDS.1972 or g.241237.CDS.153 | -
r0777: GTP 7, 8-8, 9-Dihydrolase | 2,5-Diaminopyrimidine nucleoside triphosphate -> 2,5-Diamino-6-(5-triphosphoryl-3,4-trihydroxy-2-oxopentyl)- amino-4-oxopyrimidine | cytoplasm | 3.5.4.16 | g.241237.CDS.2118 or g.241237.CDS.153 or g.241237.CDS.1972 | -
r0708: 2-Amino-4-Hydroxy-6- (Erythro-1, 2, 3-Trihydroxypropyl) Dihydropteridine Triphosphate 7, 8-8, 9-Dihydrolase | 7,8-dihydroneopterin 3-triphosphate(4-) + H2O -> 2,5-Diamino-6-(5-triphosphoryl-3,4-trihydroxy-2-oxopentyl)- amino-4-oxopyrimidine | cytoplasm | 3.5.4.16 | g.241237.CDS.2118 or g.241237.CDS.1972 or g.241237.CDS.153 | -

Genes: g.241237.CDS.1290, g.241237.CDS.1532, g.241237.CDS.976, g.241237.CDS.514, g.241237.CDS.1024, g.241237.CDS.2502, g.241237.CDS.2479, g.241237.CDS.1040, g.241237.CDS.1375, g.241237.CDS.653, g.241237.CDS.2201, g.241237.CDS.2860, g.241237.CDS.1177, g.241237.CDS.3090, g.241237.CDS.1223, g.241237.CDS.196, g.241237.CDS.2418, g.241237.CDS.2118, g.241237.CDS.153, g.241237.CDS.1972